One subsystem of AGORA2 Shigella flexneri 5a str M90T, a genome-scale metabolic model of Shigella flexneri 5a str M90T, version 2.01: 8 reactions and 11 genes.

1. galactonate dehydratase, EC 4.2.1.6
   D-Galactonate => 2-Dehydro-3-deoxy-D-galactonate + Water  (cytosol)
   Genes: Shigella_flexneri_5a_str_M90T__.RAST.CDS.4226 or Shigella_flexneri_5a_str_M90T__.RAST.CDS.4225

2. 2-dehydro-3-deoxygalactonokinase, EC 2.7.1.58
   2-Dehydro-3-deoxy-D-galactonate + ATP => 2-Dehydro-3-deoxy-D-galactonate 6-phosphate + ADP + proton  (cytosol)
   Genes: Shigella_flexneri_5a_str_M90T__.RAST.CDS.4228

3. 2-dehydro-3-deoxy-6-phosphogalactonate aldolase, EC 4.1.2.21
   2-Dehydro-3-deoxy-D-galactonate 6-phosphate <=> Glyceraldehyde 3-phosphate + Pyruvate  (cytosol)
   Genes: Shigella_flexneri_5a_str_M90T__.RAST.CDS.4227

4. Galactokinase, EC 2.7.1.6
   ATP + D-Galactose => ADP + D-galactopyranose 1-phosphate + proton  (cytosol)
   Genes: Shigella_flexneri_5a_str_M90T__.RAST.CDS.2898

5. Galactose-1-Phosphate Uridylyltransferase, EC 2.7.7.10, 2.7.7.64
   D-galactopyranose 1-phosphate + proton + UTP <=> Diphosphate + UDP-D-galactose(2-)  (cytosol)
   Genes: Shigella_flexneri_5a_str_M90T__.RAST.CDS.2899

6. UDPglucose 4-Epimerase, EC 5.1.3.2
   UDPglucose <=> UDP-D-galactose(2-)  (cytosol)
   Genes: Shigella_flexneri_5a_str_M90T__.RAST.CDS.2900

7. UTP-Glucose-1-Phosphate Uridylyltransferase, EC 2.7.7.9
   D-Glucose 1-phosphate + proton + UTP <=> Diphosphate + UDPglucose  (cytosol)
   Genes: Shigella_flexneri_5a_str_M90T__.RAST.CDS.2131 or Shigella_flexneri_5a_str_M90T__.RAST.CDS.1147

8. Galactitol-1-phosphate dehydrogenase, EC 1.1.1.251
   Galactitol 1-phosphate + Nicotinamide adenine dinucleotide <=> proton + Nicotinamide adenine dinucleotide - reduced + D-Tagatose 6-phosphate  (cytosol)
   Genes: Shigella_flexneri_5a_str_M90T__.RAST.CDS.1092 or Shigella_flexneri_5a_str_M90T__.RAST.CDS.1091

Subsystem: Galactose metabolism